Purine nucleoside salvage in Streptomyces luteogriseus

Class: Purine metabolism. Proteins placed by automatic annotation (unreviewed entries).

Member: purine-nucleoside phosphorylase (EC 2.4.2.1). Genes: BJ965_004495 (A0A7W7DQ96)
  a purine D-ribonucleoside + phosphate = a purine nucleobase + alpha-D-ribose 1-phosphate [RHEA:19805]
Member: purine-nucleoside phosphorylase (EC 2.4.2.1). Genes: BJ965_002873 (A0A7W7DLU4)
  a purine 2'-deoxy-D-ribonucleoside + phosphate = a purine nucleobase + 2-deoxy-alpha-D-ribose 1-phosphate [RHEA:36431]
